Organism: secondary endosymbiont of Heteropsylla cubana. Proteins placed by automatic annotation (unreviewed entries).

Sub-pathway: 1-deoxy-D-xylulose 5-phosphate from D-glyceraldehyde 3-phosphate and pyruvate
Step 1 of 1: 1-deoxy-D-xylulose-5-phosphate synthase (EC 2.2.1.7). Genes: dxs (A35E_00045, J3TYE8)
  D-glyceraldehyde 3-phosphate + pyruvate + H(+) = 1-deoxy-D-xylulose 5-phosphate + CO2 [RHEA:12605]

Pathway: 1-deoxy-D-xylulose 5-phosphate biosynthesis (metabolic intermediate biosynthesis) in secondary endosymbiont of Heteropsylla cubana.
